MapMan bin: RNA biosynthesis > RNA polymerase II-dependent transcription > transcription co-activation > TAF module shared with SAGA/TFIId complexes > component TAF5
Species: Daucus carota
Database: MapMan bin assignment (PLAZA 5.0)
Identifier: 15.3.4.1.1
Parent bin: RNA biosynthesis > RNA polymerase II-dependent transcription > transcription co-activation > TAF module shared with SAGA/TFIId complexes

Genes assigned to this bin (1):
- DCAR_015265
